MapMan bin: Photosynthesis > photophosphorylation > photosystem I > PS-I complex > apoprotein component PsaA
Species: Hordeum vulgare
Database: MapMan bin assignment (PLAZA 5.0)
Identifier: 1.1.4.2.1
Parent bin: Photosynthesis > photophosphorylation > photosystem I > PS-I complex

Genes assigned to this bin (1):
- Horvu_MOREX_Un01G036500
